Organism: Protaetiibacter larvae. Proteins placed by automatic annotation (unreviewed entries).

Member: glucuronate isomerase (EC 5.3.1.12). Genes: uxaC (FLP23_02370, A0A5C1YCC0)
  D-glucuronate = D-fructuronate [RHEA:13049]

Pathway: pentose and glucuronate interconversion (carbohydrate metabolism) in Protaetiibacter larvae.
